MapMan bin: Protein homeostasis > ubiquitin-proteasome system > ubiquitin-fold protein deconjugation > RUB deconjugation > COP9 signalosome complex > component CSN6
Species: Cucumis sativus
Database: MapMan bin assignment (MapMan store resource 536)
Identifier: 19.2.3.3.1.6
Parent bin: Protein homeostasis > ubiquitin-proteasome system > ubiquitin-fold protein deconjugation > RUB deconjugation > COP9 signalosome complex

Genes assigned to this bin (1):
- csav3_7g021250
